Organism: Arenimonas malthae CC-JY-1. Proteins placed by automatic annotation (unreviewed entries).

Sub-pathway: IMP from 5-formamido-1-(5-phospho-D-ribosyl)imidazole-4-carboxamide
Step 1 of 1: IMP cyclohydrolase (EC 3.5.4.10); phosphoribosylaminoimidazolecarboxamide formyltransferase (EC 2.1.2.3). Genes: purH (N790_08055, A0A091BS89)
  IMP + H2O = 5-formamido-1-(5-phospho-D-ribosyl)imidazole-4-carboxamide [RHEA:18445]
  (6R)-10-formyltetrahydrofolate + 5-amino-1-(5-phospho-beta-D-ribosyl)imidazole-4-carboxamide = 5-formamido-1-(5-phospho-D-ribosyl)imidazole-4-carboxamide + (6S)-5,6,7,8-tetrahydrofolate [RHEA:22192]

Sub-pathway: N(1)-(5-phospho-D-ribosyl)glycinamide from 5-phospho-alpha-D-ribose 1-diphosphate
Step 1 of 2: amidophosphoribosyltransferase (EC 2.4.2.14). Genes: purF (N790_06385, A0A091BCD0)
  5-phospho-beta-D-ribosylamine + L-glutamate + diphosphate = 5-phospho-alpha-D-ribose 1-diphosphate + L-glutamine + H2O [RHEA:14905]
Step 2 of 2: phosphoribosylamine--glycine ligase (EC 6.3.4.13). Genes: purD (N790_08065, A0A091B3L9)
  5-phospho-beta-D-ribosylamine + glycine + ATP = N(1)-(5-phospho-beta-D-ribosyl)glycinamide + ADP + phosphate + H(+) [RHEA:17453]

Sub-pathway: N(2)-formyl-N(1)-(5-phospho-D-ribosyl)glycinamide from N(1)-(5-phospho-D-ribosyl)glycinamide (10-formyl THF route)
Step 1 of 1: phosphoribosylglycinamide formyltransferase 1 (EC 2.1.2.2). Genes: purN (N790_08185, A0A091BR12)
  N(1)-(5-phospho-beta-D-ribosyl)glycinamide + (6R)-10-formyltetrahydrofolate = N(2)-formyl-N(1)-(5-phospho-beta-D-ribosyl)glycinamide + (6S)-5,6,7,8-tetrahydrofolate + H(+) [RHEA:15053]

Sub-pathway: N(2)-formyl-N(1)-(5-phospho-D-ribosyl)glycinamide from N(1)-(5-phospho-D-ribosyl)glycinamide (formate route)
Step 1 of 1: phosphoribosylglycinamide formyltransferase 2 (EC 6.3.1.21). Genes: purT (N790_09475, A0A091BMX2)
  N(1)-(5-phospho-beta-D-ribosyl)glycinamide + formate + ATP = N(2)-formyl-N(1)-(5-phospho-beta-D-ribosyl)glycinamide + ADP + phosphate + H(+) [RHEA:24829]

Sub-pathway: 5-amino-1-(5-phospho-D-ribosyl)imidazole from N(2)-formyl-N(1)-(5-phospho-D-ribosyl)glycinamide
Step 1 of 2: phosphoribosylformylglycinamidine synthase (EC 6.3.5.3). Genes: purL (N790_07560, A0A091BTN5)
  N(2)-formyl-N(1)-(5-phospho-beta-D-ribosyl)glycinamide + L-glutamine + ATP + H2O = 2-formamido-N(1)-(5-O-phospho-beta-D-ribosyl)acetamidine + L-glutamate + ADP + phosphate + H(+) [RHEA:17129]
Step 2 of 2: phosphoribosylformylglycinamidine cyclo-ligase (EC 6.3.3.1). Genes: purM (N790_08180, A0A091B7D8)
  2-formamido-N(1)-(5-O-phospho-beta-D-ribosyl)acetamidine + ATP = 5-amino-1-(5-phospho-beta-D-ribosyl)imidazole + ADP + phosphate + H(+) [RHEA:23032]

Sub-pathway: 5-amino-1-(5-phospho-D-ribosyl)imidazole-4-carboxylate from 5-amino-1-(5-phospho-D-ribosyl)imidazole (N5-CAIR route)
Step 1 of 2: 5-(carboxyamino)imidazole ribonucleotide synthase (EC 6.3.4.18). Genes: purK (N790_04510, A0A091C4K2)
  5-amino-1-(5-phospho-beta-D-ribosyl)imidazole + hydrogencarbonate + ATP = 5-carboxyamino-1-(5-phospho-D-ribosyl)imidazole + ADP + phosphate + 2 H(+) [RHEA:19317]
Step 2 of 2: 5-(carboxyamino)imidazole ribonucleotide mutase (EC 5.4.99.18). Genes: purE (N790_04505, A0A091BL79)
  5-carboxyamino-1-(5-phospho-D-ribosyl)imidazole + H(+) = 5-amino-1-(5-phospho-D-ribosyl)imidazole-4-carboxylate [RHEA:13193]

Sub-pathway: 5-amino-1-(5-phospho-D-ribosyl)imidazole-4-carboxamide from 5-amino-1-(5-phospho-D-ribosyl)imidazole-4-carboxylate
Step 1 of 2: phosphoribosylaminoimidazolesuccinocarboxamide synthase (EC 6.3.2.6). Genes: purC (N790_11410, A0A091BE24)
  5-amino-1-(5-phospho-D-ribosyl)imidazole-4-carboxylate + L-aspartate + ATP = (2S)-2-[5-amino-1-(5-phospho-beta-D-ribosyl)imidazole-4-carboxamido]succinate + ADP + phosphate + 2 H(+) [RHEA:22628]
Step 2 of 2: adenylosuccinate lyase (EC 4.3.2.2). Genes: N790_04865 (A0A091BI32)
  N(6)-(1,2-dicarboxyethyl)-AMP = fumarate + AMP [RHEA:16853]
  (2S)-2-[5-amino-1-(5-phospho-beta-D-ribosyl)imidazole-4-carboxamido]succinate = 5-amino-1-(5-phospho-beta-D-ribosyl)imidazole-4-carboxamide + fumarate [RHEA:23920]

Pathway: IMP biosynthesis via de novo pathway (purine metabolism) in Arenimonas malthae CC-JY-1.
